Organism: Schrenkiella parvula
Source: MapMan bin assignment (PLAZA 5.0)

Genes assigned to this bin (1):
- Sp6g37790

MapMan bin: Vesicle trafficking > Golgi-ER retrograde trafficking > Coat protein I (COPI) coatomer machinery > coat protein complex > cargo adaptor F-subcomplex > subunit delta
Identifier: 22.2.1.1.4.3
Parent bin: Vesicle trafficking > Golgi-ER retrograde trafficking > Coat protein I (COPI) coatomer machinery > coat protein complex > cargo adaptor F-subcomplex
